MapMan bin: Multi-process regulation > ppGpp (hyperphosphorylated guanylate) signalling > bifunctional ppGpp synthetase and hydrolase (RSH)
Species: Solanum lycopersicum
Database: MapMan bin assignment (PLAZA 5.0)
Identifier: 27.13.2
Parent bin: Multi-process regulation > ppGpp (hyperphosphorylated guanylate) signalling

Genes assigned to this bin (1):
- LOC101251456 (probable GTP diphosphokinase RSH2, chloroplastic)
